Coenzyme A biosynthesis in Lusitaniella coriacea LEGE 07157

Class: Cofactor biosynthesis. Proteins placed by automatic annotation (unreviewed entries).

Sub-pathway: CoA from (R)-pantothenate
Step 1 of 5: pantothenate kinase (EC 2.7.1.33). Genes: coaX (IQ249_10955, A0A8J7DXL9)
  (R)-pantothenate + ATP = (R)-4'-phosphopantothenate + ADP + H(+) [RHEA:16373]
Step 3 of 5: phosphopantothenoylcysteine decarboxylase (EC 4.1.1.36); phosphopantothenate--cysteine ligase (CTP) (EC 6.3.2.5). Genes: coaBC (IQ249_15495, A0A8J7DZF5)
  N-[(R)-4-phosphopantothenoyl]-L-cysteine + H(+) = (R)-4'-phosphopantetheine + CO2 [RHEA:16793]
  (R)-4'-phosphopantothenate + L-cysteine + CTP = N-[(R)-4-phosphopantothenoyl]-L-cysteine + CMP + diphosphate + H(+) [RHEA:19397]
Step 4 of 5: pantetheine-phosphate adenylyltransferase (EC 2.7.7.3). Genes: coaD (IQ249_20975, A0A8J7J604)
  (R)-4'-phosphopantetheine + ATP + H(+) = 3'-dephospho-CoA + diphosphate [RHEA:19801]
Step 5 of 5: dephospho-CoA kinase (EC 2.7.1.24). Genes: coaE (IQ249_03260, A0A8J7DNN5)
  3'-dephospho-CoA + ATP = ADP + CoA + H(+) [RHEA:18245]
